One subsystem of EMBL GEMs Methyloceanibacter caenitepidi Gela4, a genome-scale metabolic model of Methyloceanibacter caenitepidi Gela4: 3 reactions and 2 genes.
The model file names no subsystems; reactions are grouped by the subsystem or pathway that their identifiers have in BiGG, VMH, KEGG or MetaCyc, so a group may be only a fragment of its pathway.

1. Decaprenyl synthase, EC 2.5.1.91
   Farnesyl diphosphate + 7 Isopentenyl diphosphate → 7 Diphosphate + All trans Decaprenyl diphosphate  (cytosol)
   Genes: WP_082025790.1

2. Undecaprenyl-diphosphate synthase
   Isopentenyl diphosphate + All trans Decaprenyl diphosphate → Diphosphate + Undecaprenyl diphosphate  (cytosol)
   Genes: WP_082025790.1

3. 2C-methyl-D-erythritol 2,4 cyclodiphosphate dehydratase
   2-C-methyl-D-erythritol 2,4-cyclodiphosphate + H+ → 1-hydroxy-2-methyl-2-(E)-butenyl 4-diphosphate + H2O  (cytosol)
   Genes: WP_045363252.1

Genes: WP_082025790.1, WP_045363252.1

Subsystem: Polyprenyl Metabolism